CDP-diacylglycerol biosynthesis in Avibacterium avium

Class: Phospholipid metabolism. Proteins placed by automatic annotation (unreviewed entries).

Sub-pathway: CDP-diacylglycerol from sn-glycerol 3-phosphate
Step 1 of 3: glycerol-3-phosphate 1-O-acyltransferase (EC 2.3.1.15). Genes: plsB (NCTC11297_02015, A0A379ATQ0)
  sn-glycerol 3-phosphate + an acyl-CoA = a 1-acyl-sn-glycero-3-phosphate + CoA [RHEA:15325]
Step 2 of 3: 1-acylglycerol-3-phosphate O-acyltransferase (EC 2.3.1.51). Genes: plsC (NCTC11297_00795, A0A379AR38)
  a 1-acyl-sn-glycero-3-phosphate + an acyl-CoA = a 1,2-diacyl-sn-glycero-3-phosphate + CoA [RHEA:19709]
Step 3 of 3: phosphatidate cytidylyltransferase (EC 2.7.7.41). Genes: ynbB (NCTC11297_01871, A0A379ASY5), cdsA (NCTC11297_01883, A0A379AT71)
  a 1,2-diacyl-sn-glycero-3-phosphate + CTP + H(+) = a CDP-1,2-diacyl-sn-glycerol + diphosphate [RHEA:16229]
